Purine synthesis in Actinomyces timonensis DSM 23838
Subsystem of AGORA2 Actinomyces timonensis DSM 23838, a genome-scale metabolic model of Actinomyces timonensis DSM 23838, version 2.01. It holds 12 reactions and 13 genes.

- N6-(1,2-Dicarboxyethyl)-AMP ⇌ AMP + Fumarate in the cytosol. adenylsuccinate lyase (EC 4.3.2.2), encoded by A1QA_RS0104895.
- (S)-2-[5-Amino-1-(5-phospho-D-ribosyl)imidazole-4-carboxamido]succinate ⇌ 5-Amino-1-(5-Phospho-D-ribosyl)imidazole-4-carboxamide + Fumarate in the cytosol. adenylosuccinate lyase (EC 4.3.2.2), encoded by A1QA_RS0104895.
- 10-Formyltetrahydrofolate + 5-Amino-1-(5-Phospho-D-ribosyl)imidazole-4-carboxamide ⇌ 5-Formamido-1-(5-phospho-D-ribosyl)imidazole-4-carboxamide + 5,6,7,8-Tetrahydrofolate in the cytosol. Phosphoribosylaminoimidazolecarboxamide Formyltransferase (EC 2.1.2.3), encoded by A1QA_RS0101285 and A1QA_RS0101285.
- H2O + IMP ⇌ 5-Formamido-1-(5-phospho-D-ribosyl)imidazole-4-carboxamide in the cytosol. IMP Cyclohydrolase (EC 2.1.2.3, 3.5.4.10), encoded by A1QA_RS0101285 and A1QA_RS0101285.
- L-glutamine + H2O + 5-Phospho-alpha-D-ribose 1-diphosphate → L-glutamate + Diphosphate + 5-Phospho-beta-D-ribosylamine in the cytosol. Glutamine Phosphoribosyldiphosphate Amidotransferase (EC 2.4.2.14), encoded by A1QA_RS0103270.
- ATP + Glycine + 5-Phospho-beta-D-ribosylamine → ADP + N1-(5-Phospho-D-ribosyl)glycinamide + H+ + phosphate in the cytosol. phosphoribosylglycinamide synthetase (EC 6.3.4.13), encoded by A1QA_RS0103430.
- 10-Formyltetrahydrofolate + N1-(5-Phospho-D-ribosyl)glycinamide → N2-Formyl-N1-(5-phospho-D-ribosyl)glycinamide + H+ + 5,6,7,8-Tetrahydrofolate in the cytosol. phosphoribosylglycinamide formyltransferase, irreversible (EC 2.1.2.2), encoded by A1QA_RS14755.
- ATP + N2-Formyl-N1-(5-phospho-D-ribosyl)glycinamide + L-glutamine + H2O → ADP + 2-(Formamido)-N1-(5-phospho-D-ribosyl)acetamidine + L-glutamate + H+ + phosphate in the cytosol. Phosphoribosylformylglycinamidine Synthase (EC 6.3.5.3), encoded by A1QA_RS0103405 and A1QA_RS0103400 and A1QA_RS0103390.
- ATP + 2-(Formamido)-N1-(5-phospho-D-ribosyl)acetamidine → ADP + 5-amino-1-(5-phospho-D-ribosyl)imidazole + 2 H+ + phosphate in the cytosol. phosphoribosylaminoimidazole synthase (EC 6.3.3.1), encoded by A1QA_RS0103265.
- 5-amino-1-(5-phospho-D-ribosyl)imidazole + ATP + Bicarbonate → 5-amino-1-(5-phospho-D-ribosyl)imidazole-4-carboxylate + ADP + H+ + phosphate in the cytosol. Phosphoribosylaminoimidazole carboxylase (EC 4.1.1.21), encoded by A1QA_RS0111340 and A1QA_RS0111335.
- 5-amino-1-(5-phospho-D-ribosyl)imidazole-4-carboxylate + L-aspartate + ATP → (S)-2-[5-Amino-1-(5-phospho-D-ribosyl)imidazole-4-carboxamido]succinate + ADP + H+ + phosphate in the cytosol. phosphoribosylaminoimidazolesuccinocarboxamide synthase (EC 6.3.2.6), encoded by A1QA_RS0103425.
- ATP + Formate + N1-(5-Phospho-D-ribosyl)glycinamide → ADP + N2-Formyl-N1-(5-phospho-D-ribosyl)glycinamide + H+ + phosphate in the cytosol. GAR transformylase-T (EC 2.1.2.-), encoded by A1QA_RS0108860.

Genes: A1QA_RS0104895, A1QA_RS0101285, A1QA_RS0111340, A1QA_RS0111335, A1QA_RS14755, A1QA_RS0108860, A1QA_RS0103270, A1QA_RS0103430, A1QA_RS0103265, A1QA_RS0103425, A1QA_RS0103405, A1QA_RS0103400, A1QA_RS0103390